A KEGG organism pathway
Organism: Lagenorhynchus albirostris (white-beaked dolphin) (Eukaryotes > Animals > Mammals > Artiodactyla)
The steps and any description are KEGG's general ones. This genome's genes are matched to them by orthology.

[Genes]
* GET3 (132517542): arsenite/tail-anchored protein-transporting ATPase [K01551; EC 7.3.2.7, 7.3.-.-]
* SRP19 (132516990): signal recognition particle subunit SRP19 [K03105]
* 132517056: signal recognition particle subunit SRP54 [K03106; EC 3.6.5.4]
* SRP68 (132510800): signal recognition particle subunit SRP68 [K03107]
* SRP72 (132519830): signal recognition particle subunit SRP72 [K03108]
* SRP9 (132515700): signal recognition particle subunit SRP9 [K03109]
* OXA1L (132518006): YidC/Oxa1 family membrane protein insertase [K03217]
* 132505768: protein transport protein Sec61 subunit gamma-like [K07342]
* SEC61G (132524398): protein transport protein Sec61 subunit gamma [K07342]
* SEC61B (132523489): protein transport protein SEC61 subunit beta [K09481]
* HSPA5 (132523361): endoplasmic reticulum chaperone BiP [K09490; EC 5.6.1.10]
* SEC63 (132530424): translocation protein SEC63 [K09540]
* IMMP1L (132525898): mitochondrial inner membrane protease subunit 1 [K09647; EC 3.4.21.-]
* IMMP2L (132524183): mitochondrial inner membrane protease subunit 2 [K09648; EC 3.4.21.-]
* SEC61A2 (132526226): protein transport protein SEC61 subunit alpha [K10956]
* SEC61A1 (132526725): protein transport protein SEC61 subunit alpha [K10956]
* SEC62 (132520989): translocation protein SEC62 [K12275]
* SPCS1 (132526932): signal peptidase complex subunit 1 [K12946; EC 3.4.-.-]
* SPCS3 (132512757): signal peptidase complex subunit 3 [K12948; EC 3.4.-.-]
* SEC11C (132503857): signal peptidase I [K13280; EC 3.4.21.89]
* 132521791: signal peptidase I [K13280; EC 3.4.21.89]
* SEC11A (132525391): signal peptidase I [K13280; EC 3.4.21.89]
* SRPRA (132526423): signal recognition particle receptor subunit alpha [K13431]
* SGTA (132517824): small glutamine-rich tetratricopeptide repeat-containing protein alpha [K16365]
* GET4 (132506507): Golgi to ER traffic protein 4 [K23387]
* UBL4A (132513398): ubiquitin-like protein 4 [K23388]
* UBL4B (132516035): ubiquitin-like protein 4 [K23388]
* BAG6 (132527489): large proline-rich protein BAG6 [K23390]
* TMEM208 (132509150): SRP-independent targeting protein 2 [K27164]

The pathway described above: Protein export - Lagenorhynchus albirostris (white-beaked dolphin)
KEGG pathway lalb03060
Class: Genetic Information Processing > Folding, sorting and degradation
